Organism: Agathobacter ruminis. Proteins placed by automatic annotation (unreviewed entries).

Sub-pathway: XMP from xanthine
Step 1 of 1: xanthine phosphoribosyltransferase (EC 2.4.2.22). Genes: xpt (CSX02_12990, A0A2G3DZ85)
  XMP + diphosphate = xanthine + 5-phospho-alpha-D-ribose 1-diphosphate [RHEA:10800]

Pathway: XMP biosynthesis via salvage pathway (purine metabolism) in Agathobacter ruminis.
